Organism: Glycine max
Source: SoyCyc table of 20230103 (computationally predicted pathway/genome database)

Reaction steps:
1. a very-long-chain fatty acyl-CoA + NADPH + H+ => a very-long-chain fatty aldehyde + coenzyme A + NADP+ (EC 1.2.1)
   no enzyme is linked to this step in the database
2. a very-long-chain fatty aldehyde => an alkane + carbon monoxide (EC 4.1.99.5)
   enzyme: fatty aldehyde decarbonylase, encoded by Glyma.17G069100, Glyma.07G114200, Glyma.07G121500, Glyma.13G091200, Glyma.03G101800, Glyma.03G102000, Glyma.03G101700, Glyma.03G101200
3. an alkane => a secondary alcohol
   enzyme: midchain alkane hydroxylase, encoded by Glyma.20G004700, Glyma.05G003100, Glyma.05G003000, Glyma.05G003200, Glyma.19G057300, Glyma.19G003400, Glyma.19G003600, Glyma.19G004300
4. a secondary alcohol + an oxidized electron carrier => a ketone + a reduced two electron carrier (EC 1.1.99)
   no enzyme is linked to this step in the database
5. a very-long-chain fatty acyl-CoA + 2 NADPH + 2 H+ => a very-long-chain fatty alcohol + 2 NADP+ + coenzyme A (EC 1.2.1)
   no enzyme is linked to this step in the database
6. a very-long-chain fatty alcohol + a long-chain fatty acyl-CoA => a wax ester + coenzyme A (EC 2.3.1.75)
   no enzyme is linked to this step in the database

Genes (16): Glyma.17G069100, Glyma.07G114200, Glyma.07G121500, Glyma.13G091200, Glyma.03G101800, Glyma.03G102000, Glyma.03G101700, Glyma.03G101200, Glyma.20G004700, Glyma.05G003100, Glyma.05G003000, Glyma.05G003200, Glyma.19G057300, Glyma.19G003400, Glyma.19G003600, Glyma.19G004300

This is the pathway cuticular wax biosynthesis

Identifier: PWY-282
Pathway class: Epidermal Structures; Fatty Acid and Lipid Biosynthesis
Linked pathways: a very-long-chain fatty acyl-CoA -> very long chain fatty acid biosynthesis I
Evidence in the reference record: experimental
References: PMID 10330468, 16980563, 18621978, 17905869

Summary (from the reference record of this pathway):
Above-ground epidermal surfaces of vascular plants are covered by a lipophilic layer known as the cuticle. Plant cuticles are composed of cutin (cutin biosynthesis) and cuticular wax. The major components of cuticular wax are very long chain fatty acids (chain length is greater than 18 carbon) and very long chain fatty acid derived aldehydes, alkanes, secondary alcohols, ketones, primary alcohols, and wax esters. The composition of cuticular wax varies among species and even within species in different tissues and at different developmental stages.
